7,8-dihydroneopterin triphosphate biosynthesis in Sphingomonas sanxanigenens DSM 19645 = NX02

Class: Cofactor biosynthesis. Proteins placed by automatic annotation (unreviewed entries).

Sub-pathway: 7,8-dihydroneopterin triphosphate from GTP
Step 1 of 1: GTP cyclohydrolase I (EC 3.5.4.16). Genes: folE (NX02_11645, W0A7Q4)
  GTP + H2O = 7,8-dihydroneopterin 3'-triphosphate + formate + H(+) [RHEA:17473]
